Pathway: Neuroactive ligand signaling - Pistacia vera (pistachio)
KEGG pathway pvy04082
Organism: Pistacia vera (pistachio) (Eukaryotes > Plants > Eudicots > Sumac family)
Genes are placed on KEGG's reference pathway by orthology. The organism may not use every step.
Class: Environmental Information Processing > Signaling molecules and interaction

Interactions and regulation (reference wiring, genes placed by orthology)
  Key: -> activation, -| inhibition, => induced expression, =| repressed expression, --- binding, -+- dissociation, ..> indirect effect, -/- lost interaction, ... state change.
  4-Aminobutanoate is linked to 116112058 [SLC32A] group (116112058 [SLC32A], 116112060 [SLC32A], 116112855 [SLC32A], 116115334 [SLC32A], 116126154 [SLC32A], 116132859 [SLC32A], 116135283 [SLC32A], 116135439 [SLC32A], 116143719 [SLC32A], 116143721 [SLC32A]) (relation type not given)
  Glycine is linked to 116112058 [SLC32A] group (relation type not given)

Genes
  116108621: guanine nucleotide-binding protein subunit beta [K04536]
  116112058: amino acid transporter AVT1I-like isoform X1 [K15015]
  116112060: amino acid transporter AVT1I-like [K15015]
  116112855: amino acid transporter AVT1D-like [K15015]
  116115334: amino acid transporter AVT1C-like [K15015]
  116126154: LOW QUALITY PROTEIN: proton-coupled amino acid transporter 1-like [K15015]
  116132859: amino acid transporter AVT1I-like isoform X1 [K15015]
  116135283: amino acid transporter AVT1D-like [K15015]
  116135439: amino acid transporter AVT1A-like [K15015]
  116143719: amino acid transporter AVT1I-like [K15015]
  116143721: amino acid transporter AVT1I-like [K15015]
